# Lipid metabolism > glycerolipid biosynthesis > phosphatidate > plastidial phosphatidate biosynthesis

Organism: Solanum lycopersicum
Source: MapMan bin assignment (PLAZA 5.0)

Lipid metabolism > glycerolipid biosynthesis > phosphatidate > plastidial phosphatidate biosynthesis > dihydroxyacetone phosphate reductase (SFD1) (1):
- LOC101253092 (glycerol-3-phosphate dehydrogenase [NAD(+)] 2, chloroplastic)

Lipid metabolism > glycerolipid biosynthesis > phosphatidate > plastidial phosphatidate biosynthesis > glycerol-3-phosphate acyltransferase (ATS1) (1):
GPAT

Lipid metabolism > glycerolipid biosynthesis > phosphatidate > plastidial phosphatidate biosynthesis > lysophosphatidate acyltransferase (ATS2) (1):
- LOC101267419 (1-acyl-sn-glycerol-3-phosphate acyltransferase BAT2, chloroplastic)

Identifier: 5.2.1.1
Parent bin: Lipid metabolism > glycerolipid biosynthesis > phosphatidate
Child terms with annotated genes: Lipid metabolism > glycerolipid biosynthesis > phosphatidate > plastidial phosphatidate biosynthesis > dihydroxyacetone phosphate reductase (SFD1) (1); Lipid metabolism > glycerolipid biosynthesis > phosphatidate > plastidial phosphatidate biosynthesis > glycerol-3-phosphate acyltransferase (ATS1) (1); Lipid metabolism > glycerolipid biosynthesis > phosphatidate > plastidial phosphatidate biosynthesis > lysophosphatidate acyltransferase (ATS2) (1)
